Organism: Amycolatopsis tolypomycina. Proteins placed by automatic annotation (unreviewed entries).

Sub-pathway: L-seryl-tRNA(Sec) from L-serine and tRNA(Sec)
Step 1 of 1: serine--tRNA ligase (EC 6.1.1.11). Genes: serS (SAMN04489727_1660, A0A1H4JB72)
  tRNA(Ser) + L-serine + ATP = L-seryl-tRNA(Ser) + AMP + diphosphate + H(+) [RHEA:12292]
  tRNA(Sec) + L-serine + ATP = L-seryl-tRNA(Sec) + AMP + diphosphate + H(+) [RHEA:42580]

Pathway: selenocysteinyl-tRNA(Sec) biosynthesis (aminoacyl-trna biosynthesis) in Amycolatopsis tolypomycina.
